Metabolic network rhea_DICTD of Dictyoglomus turgidum (strain DSM 6724 / Z-1310): one group of reactions.

- thiamine phosphate synthase: 4-amino-2-methyl-5-(diphosphooxymethyl)pyrimidine + 2 H(+) + 2-(2-carboxy-4-methylthiazol-5-yl)ethyl phosphate <=> diphosphate + CO2 + thiamine phosphate [generic compartment 1]. Genes: Dtur_1660
- tRNA dimethylallyltransferase: adenosine(37) in tRNA + dimethylallyl diphosphate <=> N(6)-dimethylallyladenosine(37) in tRNA + diphosphate [generic compartment 1]. Genes: Dtur_1079
- thiamine phosphate synthase: 4-amino-2-methyl-5-(diphosphooxymethyl)pyrimidine + H(+) + 4-methyl-5-(2-phosphooxyethyl)-thiazole <=> diphosphate + thiamine phosphate [generic compartment 1]. Genes: Dtur_1660
- thiamine phosphate synthase: 4-amino-2-methyl-5-(diphosphooxymethyl)pyrimidine + 2-[(2R,5Z)-2-carboxy-4-methylthiazol-5(2H)-ylidene]ethyl phosphate + 2 H(+) <=> diphosphate + CO2 + thiamine phosphate [generic compartment 1]. Genes: Dtur_1660

Group: Transferases: transferring alkyl or aryl groups, other than methyl groups (EC 2.5)
